L-phenylalanine degradation in Gambusia affinis

Class: Amino-acid degradation. Proteins placed by automatic annotation (unreviewed entries).

Sub-pathway: acetoacetate and fumarate from L-phenylalanine
Step 1 of 6: phenylalanine 4-monooxygenase (EC 1.14.16.1). Genes: CCH79_00014930 (A0A315W3L1)
  (6R)-L-erythro-5,6,7,8-tetrahydrobiopterin + L-phenylalanine + O2 = (4aS,6R)-4a-hydroxy-L-erythro-5,6,7,8-tetrahydrobiopterin + L-tyrosine [RHEA:20273]
Step 4 of 6: homogentisate 1,2-dioxygenase (EC 1.13.11.5). Genes: CCH79_00004265 (A0A315V4U5)
  homogentisate + O2 = 4-maleylacetoacetate + H(+) [RHEA:15449]
Step 5 of 6: maleylacetoacetate isomerase (EC 5.2.1.2); glutathione transferase (EC 2.5.1.18). Genes: CCH79_00004508 (A0A315V392)
  4-maleylacetoacetate = 4-fumarylacetoacetate [RHEA:14817]
  RX + glutathione = an S-substituted glutathione + a halide anion + H(+) [RHEA:16437]
Step 6 of 6: fumarylacetoacetase (EC 3.7.1.2). Genes: CCH79_00018062 (A0A315WAD3)
  4-fumarylacetoacetate + H2O = acetoacetate + fumarate + H(+) [RHEA:10244]
